Organism: Halorubrum californiense DSM 19288. Proteins placed by automatic annotation (unreviewed entries).

Sub-pathway: L-glutamate 5-semialdehyde from L-glutamate
Step 1 of 2: glutamate 5-kinase (EC 2.7.2.11). Genes: proB (C463_07537, M0EAJ7)
  L-glutamate + ATP = L-glutamyl 5-phosphate + ADP [RHEA:14877]
Step 2 of 2: glutamate-5-semialdehyde dehydrogenase (EC 1.2.1.41). Genes: proA (C463_07532, M0EED1)
  L-glutamate 5-semialdehyde + phosphate + NADP(+) = L-glutamyl 5-phosphate + NADPH + H(+) [RHEA:19541]

Sub-pathway: L-proline from L-glutamate 5-semialdehyde
Step 1 of 1: pyrroline-5-carboxylate reductase (EC 1.5.1.2). Genes: proC (C463_07542, M0EAF4)
  L-proline + NADP(+) = (S)-1-pyrroline-5-carboxylate + NADPH + 2 H(+) [RHEA:14109]
  L-proline + NAD(+) = (S)-1-pyrroline-5-carboxylate + NADH + 2 H(+) [RHEA:14105]

Pathway: L-proline biosynthesis (amino-acid biosynthesis) in Halorubrum californiense DSM 19288.
